Styrene degradation - Asticcacaulis sp. ZE23SCel15
KEGG pathway asti00643
Organism: Asticcacaulis sp. ZE23SCel15 (Prokaryotes > Bacteria > Alphaproteobacteria > Asticcacaulis)
Projected from a reference pathway through KEGG orthologs, so not all of it need apply to this organism.
Class: Metabolism > Xenobiotics biodegradation and metabolism

## Reactions
* Homogentisate => 4-Maleylacetoacetate. Homogentisate + Oxygen <=> 4-Maleylacetoacetate (R02519, EC 1.13.11.5). Catalysed by homogentisate 1,2-dioxygenase: hmgA (Q1W73_04910).
* 4-Fumarylacetoacetate => Fumarate + Acetoacetate. Acetoacetate + Fumarate <=> 4-Fumarylacetoacetate + H2O (R01364, EC 3.7.1.2). Catalysed by fumarylacetoacetase: fahA (Q1W73_04905).
